Protein translocation > peroxisome > importomer translocation system > cargo-receptor docking complex > component Pex14
Magnolia biondii, MapMan bin assignment (PLAZA 5.0)

Identifier: 23.4.1.2.2
Parent bin: Protein translocation > peroxisome > importomer translocation system > cargo-receptor docking complex

Genes assigned to this bin (2):
- MBI05_g08791_MAGBIO
- MBI10_g41915_MAGBIO
